A KEGG organism pathway
Organism: Dactylosporangium fulvum (Prokaryotes > Bacteria > Actinomycetota > Dactylosporangium)
Projected from a reference pathway through KEGG orthologs, so not all of it need apply to this organism.

## Reaction sequence 1
Step 1: Acetyl-CoA + Oxaloacetate <=> Citrate. Citrate + CoA <=> Acetyl-CoA + H2O + Oxaloacetate (R00351, EC 2.3.3.1, 2.3.3.3). Catalysed by citrate synthase: Dfulv_10820, Dfulv_40560, Dfulv_45635; citrate (Re)-synthase: Dfulv_40565.
Step 2: Citrate <=> Isocitrate. Citrate <=> cis-Aconitate + H2O (R01325, EC 4.2.1.3). Catalysed by aconitate hydratase A / 2-methylisocitrate dehydratase: Dfulv_09800. Then: Isocitrate <=> cis-Aconitate + H2O (R01900, EC 4.2.1.3). Catalysed by aconitate hydratase A / 2-methylisocitrate dehydratase: Dfulv_09800. Alternatively: Citrate <=> Isocitrate (R01324, EC 4.2.1.3). Catalysed by aconitate hydratase A / 2-methylisocitrate dehydratase: Dfulv_09800.
Step 3: Isocitrate => 2-Oxoglutarate. Isocitrate + NADP+ <=> Oxalosuccinate + NADPH + H+ (R01899, EC 1.1.1.42). Catalysed by isocitrate dehydrogenase: Dfulv_43865. Then: Oxalosuccinate <=> 2-Oxoglutarate + CO2 (R00268, EC 1.1.1.42). Catalysed by isocitrate dehydrogenase: Dfulv_43865. Alternatively: Isocitrate + NADP+ <=> 2-Oxoglutarate + CO2 + NADPH + H+ (R00267, EC 1.1.1.42). Catalysed by isocitrate dehydrogenase: Dfulv_43865.
Step 4: 2-Oxoglutarate + Enzyme N6-(lipoyl)lysine => [Dihydrolipoyllysine-residue succinyltransferase] S-succinyldihydrolipoyllysine. 2-Oxoglutarate + Thiamin diphosphate <=> 3-Carboxy-1-hydroxypropyl-ThPP + CO2 (R00621, EC 1.2.4.2). Catalysed by multifunctional 2-oxoglutarate metabolism enzyme: Dfulv_06000. Then: 3-Carboxy-1-hydroxypropyl-ThPP + Enzyme N6-(lipoyl)lysine <=> [Dihydrolipoyllysine-residue succinyltransferase] S-succinyldihydrolipoyllysine + Thiamin diphosphate (R03316, EC 1.2.4.2). Catalysed by multifunctional 2-oxoglutarate metabolism enzyme: Dfulv_06000. Alternatively: 2-Oxoglutarate + Enzyme N6-(lipoyl)lysine <=> [Dihydrolipoyllysine-residue succinyltransferase] S-succinyldihydrolipoyllysine + CO2 (R01700, EC 1.2.4.2). Catalysed by multifunctional 2-oxoglutarate metabolism enzyme: Dfulv_06000.
Step 5: [Dihydrolipoyllysine-residue succinyltransferase] S-succinyldihydrolipoyllysine <=> Succinyl-CoA + Enzyme N6-(dihydrolipoyl)lysine. Succinyl-CoA + Enzyme N6-(dihydrolipoyl)lysine <=> CoA + [Dihydrolipoyllysine-residue succinyltransferase] S-succinyldihydrolipoyllysine (R02570, EC 2.3.1.61). Catalysed by 2-oxoglutarate dehydrogenase E2 component (dihydrolipoamide succinyltransferase): Dfulv_34270; multifunctional 2-oxoglutarate metabolism enzyme: Dfulv_06000.
Step 6: Enzyme N6-(dihydrolipoyl)lysine <=> Enzyme N6-(lipoyl)lysine. Enzyme N6-(dihydrolipoyl)lysine + NAD+ <=> Enzyme N6-(lipoyl)lysine + NADH + H+ (R07618, EC 1.8.1.4). Catalysed by dihydrolipoyl dehydrogenase: lpdA (Dfulv_39260), lpdA (Dfulv_39690).
* Alternative to steps 4-5: 2-Oxoglutarate <=> Succinyl-CoA. 2 Reduced ferredoxin + Succinyl-CoA + CO2 + 2 H+ <=> 2 Oxidized ferredoxin + 2-Oxoglutarate + CoA (R01197, EC 1.2.7.11, 1.2.7.3). Catalysed by 2-oxoglutarate/2-oxoacid ferredoxin oxidoreductase subunit alpha: Dfulv_04385, Dfulv_25765; 2-oxoglutarate/2-oxoacid ferredoxin oxidoreductase subunit beta: Dfulv_04390, Dfulv_25760; 2-oxoglutarate ferredoxin oxidoreductase subunit delta: Dfulv_25750.
Step 7: Succinyl-CoA <=> Succinate. ATP + Succinate + CoA <=> ADP + Orthophosphate + Succinyl-CoA (R00405, EC 6.2.1.5). Catalysed by succinyl-CoA synthetase alpha subunit: sucD (Dfulv_43915); succinyl-CoA synthetase beta subunit: sucC (Dfulv_43920).
Step 8: Succinate <=> Fumarate. Quinone + Succinate <=> Hydroquinone + Fumarate (R02164, EC 1.3.5.1). Catalysed by succinate dehydrogenase flavoprotein subunit: Dfulv_05515, Dfulv_12745; succinate dehydrogenase iron-sulfur subunit: Dfulv_05510, Dfulv_12750; succinate dehydrogenase cytochrome b subunit: Dfulv_12740.
Step 9: Fumarate <=> (S)-Malate. (S)-Malate <=> Fumarate + H2O (R01082, EC 4.2.1.2). Catalysed by fumarate hydratase, class I: Dfulv_01555; fumarate hydratase, class II: Dfulv_01580, fumC (Dfulv_22515).
Step 10: (S)-Malate <=> Oxaloacetate. (S)-Malate + NAD+ <=> Oxaloacetate + NADH + H+ (R00342, EC 1.1.1.37). Catalysed by malate dehydrogenase: Dfulv_25500.

## Reaction sequence 2
Step 1: Pyruvate + Thiamin diphosphate => 2-(alpha-Hydroxyethyl)thiamine diphosphate. Pyruvate + Thiamin diphosphate <=> 2-(alpha-Hydroxyethyl)thiamine diphosphate + CO2 (R00014, EC 1.2.4.1). Catalysed by pyruvate dehydrogenase E1 component: Dfulv_34840, aceE (Dfulv_39860).
Step 2: 2-(alpha-Hydroxyethyl)thiamine diphosphate + Enzyme N6-(lipoyl)lysine <=> [Dihydrolipoyllysine-residue acetyltransferase] S-acetyldihydrolipoyllysine + Thiamin diphosphate (R03270, EC 1.2.4.1). Catalysed by pyruvate dehydrogenase E1 component: Dfulv_34840, aceE.
Step 3: [Dihydrolipoyllysine-residue acetyltransferase] S-acetyldihydrolipoyllysine <=> Acetyl-CoA + Enzyme N6-(dihydrolipoyl)lysine. Acetyl-CoA + Enzyme N6-(dihydrolipoyl)lysine <=> CoA + [Dihydrolipoyllysine-residue acetyltransferase] S-acetyldihydrolipoyllysine (R02569, EC 2.3.1.12). Catalysed by pyruvate dehydrogenase E2 component (dihydrolipoyllysine-residue acetyltransferase): sucB (Dfulv_39695).
* Alternative to steps 1-3: Pyruvate => Acetyl-CoA. Pyruvate + CoA + NAD+ <=> Acetyl-CoA + CO2 + NADH + H+ (R00209, EC 1.2.1.104). Catalysed by pyruvate dehydrogenase E1 component: Dfulv_34840, aceE; dihydrolipoyl dehydrogenase: lpdA; pyruvate dehydrogenase E2 component (dihydrolipoyllysine-residue acetyltransferase): sucB. Alternatively: 2 Reduced ferredoxin + Acetyl-CoA + CO2 + 2 H+ <=> 2 Oxidized ferredoxin + Pyruvate + CoA (R01196, EC 1.2.7.11). Catalysed by 2-oxoglutarate/2-oxoacid ferredoxin oxidoreductase subunit alpha: Dfulv_04385, Dfulv_25765; 2-oxoglutarate/2-oxoacid ferredoxin oxidoreductase subunit beta: Dfulv_04390, Dfulv_25760.
Step 4: Enzyme N6-(dihydrolipoyl)lysine <=> Enzyme N6-(lipoyl)lysine. Reaction R07618 (lpdA), as in step 6 of reaction sequence 1.

## Further reactions
* Oxaloacetate => Phosphoenolpyruvate. GTP + Oxaloacetate <=> GDP + Phosphoenolpyruvate + CO2 (R00431, EC 4.1.1.32). Catalysed by phosphoenolpyruvate carboxykinase (GTP): Dfulv_05330.
* Oxaloacetate => Phosphoenolpyruvate. ITP + Oxaloacetate <=> IDP + Phosphoenolpyruvate + CO2 (R00726, EC 4.1.1.32). Catalysed by phosphoenolpyruvate carboxykinase (GTP): Dfulv_05330.
* Pyruvate => Oxaloacetate. ATP + Pyruvate + HCO3- <=> ADP + Orthophosphate + Oxaloacetate (R00344, EC 6.4.1.1). Catalysed by pyruvate carboxylase subunit A: Dfulv_00235.

Name of this pathway: Citrate cycle (TCA cycle) - Dactylosporangium fulvum
KEGG pathway dfu00020
Class: Metabolism > Carbohydrate metabolism

The citrate cycle (TCA cycle, Krebs cycle) is an important aerobic pathway for the final steps of the oxidation of carbohydrates and fatty acids. The cycle starts with acetyl-CoA, the activated form of acetate, derived from glycolysis and pyruvate oxidation for carbohydrates and from beta oxidation of fatty acids. The two-carbon acetyl group in acetyl-CoA is transferred to the four-carbon compound of oxaloacetate to form the six-carbon compound of citrate. In a series of reactions two carbons in citrate are oxidized to CO2 and the reaction pathway supplies NADH for use in the oxidative phosphorylation and other metabolic processes. The pathway also supplies important precursor metabolites including 2-oxoglutarate. At the end of the cycle the remaining four-carbon part is transformed back to oxaloacetate. According to the genome sequence data, many organisms seem to lack genes for the full cycle, but contain genes for specific segments.

## Modules complete in this genome
* Citrate cycle, first carbon oxidation, oxaloacetate => 2-oxoglutarate (M00010)
* Citrate cycle, second carbon oxidation, 2-oxoglutarate => oxaloacetate (M00011)
* Gluconeogenesis, oxaloacetate => fructose-6P (M00003)
* Citrate cycle (TCA cycle, Krebs cycle) (M00009)
* Pyruvate oxidation, pyruvate => acetyl-CoA (M00307)
